Pentose phosphate pathway in Paenibacillus rhizosphaerae

Class: Carbohydrate degradation. Proteins placed by automatic annotation (unreviewed entries).

Sub-pathway: D-ribose 5-phosphate from D-ribulose 5-phosphate (non-oxidative stage)
Step 1 of 1: ribose-5-phosphate isomerase (EC 5.3.1.6). Genes: rpiA (BK138_08710, A0A1R1F386)
  aldehydo-D-ribose 5-phosphate = D-ribulose 5-phosphate [RHEA:14657]

Sub-pathway: D-glyceraldehyde 3-phosphate and beta-D-fructose 6-phosphate from D-ribose 5-phosphate and D-xylulose 5-phosphate (non-oxidative stage)
Step 2 of 3: transaldolase (EC 2.2.1.2). Genes: tal (BK138_22735, A0A1R1EKC2), tal (BK138_03885, A0A1R1F152), tal (BK138_08790, A0A1R1F3K4)
  D-sedoheptulose 7-phosphate + D-glyceraldehyde 3-phosphate = D-erythrose 4-phosphate + beta-D-fructose 6-phosphate [RHEA:17053]

Sub-pathway: D-ribulose 5-phosphate from D-glucose 6-phosphate (oxidative stage)
Step 1 of 3: glucose-6-phosphate dehydrogenase (NADP(+)) (EC 1.1.1.49); glucose-6-phosphate dehydrogenase [NAD(P)(+)] (EC 1.1.1.363). Genes: zwf (BK138_29610, A0A1R1ECU2), zwf (BK138_22745, A0A1R1EKP2), zwf (BK138_03890, A0A1R1F0Y9)
  D-glucose 6-phosphate + NADP(+) = 6-phospho-D-glucono-1,5-lactone + NADPH + H(+) [RHEA:15841]
Step 3 of 3: phosphogluconate dehydrogenase (NADP(+)-dependent, decarboxylating) (EC 1.1.1.44). Genes: BK138_12570 (A0A1R1EUH1), BK138_03880 (A0A1R1F140)
  6-phospho-D-gluconate + NADP(+) = D-ribulose 5-phosphate + CO2 + NADPH [RHEA:10116]
